Protoheme biosynthesis in Ochrobactrum quorumnocens

Class: Porphyrin-containing compound metabolism. Proteins placed by automatic annotation (unreviewed entries).

Sub-pathway: protoheme from protoporphyrin-IX
Step 1 of 1: protoporphyrin ferrochelatase (EC 4.98.1.1); coproporphyrin ferrochelatase (EC 4.99.1.9). Genes: hemH (F3W84_09540, A0A5N1JX60)
  heme b + 2 H(+) = protoporphyrin IX + Fe(2+) [RHEA:22584]
  Fe-coproporphyrin III + 2 H(+) = coproporphyrin III + Fe(2+) [RHEA:49572]
